Glutamine biosynthesis in Rubrivivax gelatinosus IL144

Genome GCF_000284255.1 (Betaproteobacteria); 6 of 6 orthologous groups present.

- GdhA, Glutamate dehydrogenase (COG0334; EC 1.4.1.2;EC 1.4.1.4): RGE_RS00425 (WP_014426324.1, 424 aa)
- GlnA, Glutamine synthetase (COG0174; EC 6.3.1.2): RGE_RS07055 (WP_014427647.1, 471 aa), RGE_RS12765 (WP_014428826.1, 455 aa), RGE_RS12805 (WP_014428834.1, 431 aa)
- GltB1, Glutamate synthase domain 1 (COG0067; EC 1.4.1.13): RGE_RS04055 (WP_014427042.1, 1578 aa)
- GltB2, Glutamate synthase domain 2 (COG0069; EC 1.4.1.13): RGE_RS04055 (WP_014427042.1, 1578 aa)
- GltB3, Glutamate synthase domain 3 (COG0070; EC 1.4.1.13): RGE_RS04055 (WP_014427042.1, 1578 aa)
- GltD, NADPH-dependent glutamate synthase small chain (COG0493; EC 1.4.1.13): RGE_RS04060 (WP_014427043.1, 488 aa), RGE_RS13980 (WP_014429068.1, 541 aa)
